Erythritol degradation in Parasphingorhabdus marina DSM 22363

Class: Carbohydrate metabolism. Proteins placed by automatic annotation (unreviewed entries).

Member: L-erythrulose-1-phosphate isomerase (EC 5.3.1.33). Genes: tpiA (SAMN02745824_2603, A0A1N6FYX4)
  L-erythrulose 1-phosphate = D-erythrulose 4-phosphate [RHEA:49588]
